# pamidronate pharmacodynamics pathway

Organism: Pan paniscus
Source: Rat Genome Database Pathway Ontology annotations
Evidence codes: ISO sequence orthology

The pathway of pamidronate-target interaction and of the biochemical or physiological responses to drug. Pamidronate is a nitrogenous bisphosphonate drug used to treat bone diseases. Genetic variations can cause differences in the response of the organism to the drug.

Genes annotated directly: ISO from SMPDB (22):
TM7SF2, MVD, HSD17B7, HMGCR, MSMO1, ACAT2, GGPS1, FDPS, SOAT1, SQLE, FDFT1, SC5D, IDI1, NSDHL, CYP51A1, PMVK, LIPA, DHCR24, HMGCS1, MVK, LSS, EBP

Identifier: PW:0002177
Parent terms: is a nitrogenous bisphosphonate pharmacodynamics pathway; is a pamidronate drug pathway
